Organism: Azotobacter vinelandii DJ ATCC BAA-1303, genome GCF_000021045.1 (Gammaproteobacteria); 18 of 27 orthologous groups of one pathway present.

- FimT, Type IV pilus assembly protein FimT or FimU (COG4970): AVIN_RS05355 (WP_012699831.1, 171 aa)
- GspD, Type II/type III secretion systems/type IV pilus secretin GspD/PulD/PilQ/YscC/InvG/EscC/HrcC,GspD/ SctC family (COG1450): AVIN_RS07385 (WP_012700237.1, 752 aa), AVIN_RS12970 (WP_012701400.1, 278 aa)
- GspE, Type II secretion system/type IV pilus assembly ATPase GspE/PulE/PilB (COG2804): AVIN_RS02280 (WP_012699166.1, 594 aa), AVIN_RS05490 (WP_012699854.1, 566 aa), AVIN_RS07435 (WP_012700247.1, 569 aa), AVIN_RS13300 (WP_012701471.1, 568 aa)
- GspF, Type II secretion system/type IV pilus membrane platform protein GspF/PulF/PilC (COG1459): AVIN_RS05485 (WP_012699853.1, 405 aa), AVIN_RS07430 (WP_012700246.1, 399 aa), AVIN_RS13080 (WP_012701422.1, 396 aa)
- GspL, Type II secretion system/type IV pilus alignment protein GspL/PulL/PilM (COG4972): AVIN_RS20655 (WP_041807416.1, 354 aa)
- GspM, Type II secretion system/type IV pilus alignment protein GspM/PulM/PilN (COG3166): AVIN_RS20650 (WP_012703010.1, 219 aa)
- GspO, Type II secretion system/type IV prepilin peptidase GspO/PulO/PilD (COG1989): AVIN_RS05480 (WP_012699852.1, 289 aa)
- GspO, Type II secretion system/type IV prepilin peptidase GspO/PulO/PilD (COG2165): AVIN_RS07410 (WP_012700242.1, 203 aa), AVIN_RS07415 (WP_012700243.1, 148 aa), AVIN_RS07425 (WP_012700245.1, 145 aa), AVIN_RS13075 (WP_012701421.1, 142 aa), AVIN_RS13265 (WP_012701464.1, 124 aa), AVIN_RS13270 (WP_012701465.1, 160 aa)
- ComE, Type II secretion system/DNA uptake membrane channel ComE/HofQ (COG4796): AVIN_RS13275 (WP_012701466.1, 614 aa), AVIN_RS20635 (WP_175555950.1, 699 aa)
- PilO, Type II secretion system/type IV pilus alignment protein PilO (COG3167): AVIN_RS20645 (WP_012703009.1, 206 aa)
- FimV, Type IV pilus assembly protein FimV (COG3170): AVIN_RS15545 (WP_012701952.1, 946 aa)
- PilA, Type IV pilus major pilin PilA (COG4969): AVIN_RS24485 (WP_012699856.1, 165 aa)
- PilE, Type IV pilus minor pilin/pseudopilin PilE (COG4968): AVIN_RS05360 (WP_269147685.1, 140 aa)
- PilF, Type IV pilus assembly pilotin PilF, contains TPR repeats (COG3063): AVIN_RS18360 (WP_012702542.1, 252 aa)
- PilT, Type IV pilus retraction ATPase PilT/PilU (COG2805): AVIN_RS01500 (WP_012698997.1, 344 aa)
- PilV, Type IV pilus minor pilin/pseudopilin PilV (COG4967): AVIN_RS05365 (WP_269078194.1, 190 aa)
- PilW, Type IV pilus minor pilin/pseudopilin PilW (COG4966): AVIN_RS05370 (WP_012699834.1, 395 aa)
- PilY1, Type IV pilus tip-associated adhesin PilY1 (COG3419): AVIN_RS05380 (WP_236616351.1, 1044 aa)
Not found in this genome: EpsS (COG6003), GspC (COG3031), GspN (COG6001), GspS (COG6002), PulJ (COG4795), PilJ (COG6004), PilX (COG4726), PilX2 (COG6006), PilY2 (COG6005)

Pathway or system: Type II secretion/Type IV pili.
